One subsystem of Path2Models BMID000000141929, a genome-scale metabolic model of Ixodes scapularis: 8 reactions and 12 genes.
The model assigns no subsystems; reactions are grouped by the KEGG pathway of their KEGG reaction, so a group may be only a fragment of its pathway. Arrows are two-way because the pipeline did not curate directions.

reaction | equation | compartment | EC | gene rule | PMID
UDPgalactose:procollagen-5-hydroxy-L-lysine D-galactosyltransferase | H(+) + UDP + procollagen 5-(D-galactosyloxy)-L-lysine ⇌ UDP-alpha-D-galactose + a [procollagen]-5-hydroxy-L-lysine | intracellular | 2.4.1.50 | IscW_ISCW014458 | -
UDP-D-GlcNAc:O-L-fucosylpeptide 3-beta-N-acetyl-D-glucosaminyltransferase | UDP + MNXM9275 ⇌ UDP-N-acetyl-alpha-D-glucosamine(2-) + MNXM7901 | intracellular | 2.4.1.222 | IscW_ISCW009494 | -
MNXR61099_i | UDP-D-glucose(2-) + MNXM7901 ⇌ MNXM13367 + UDP | intracellular | 2.4.1.- | IscW_ISCW007452 | -
GDP-beta-L-fucose:polypeptide O-alpha-L-fucosyltransferase | GDP-beta-L-fucose(2-) + Protein serine ⇌ GDP(2-) + MNXM7901 | intracellular | 2.4.1.221 | IscW_ISCW001300 or IscW_ISCW015119 or IscW_ISCW022327 | -
MNXR60457_i | UDP + MNXM9317 ⇌ UDP-N-acetyl-alpha-D-glucosamine(2-) + MNXM7893 | intracellular | 2.4.1.- | IscW_ISCW004507 | -
MNXR48822_i | Dolichyl phosphate D-mannose + Protein serine ⇌ MNXM7893 + Dolichyl phosphate | intracellular | 2.4.1.109 | IscW_ISCW009676 or IscW_ISCW023197 | -
MNXR61098_i | UDP + MNXM9307 ⇌ UDP-D-glucose(2-) + Protein serine | intracellular | 2.4.1.- | IscW_ISCW013303 | -
MNXR61084_i | UDP-alpha-D-xylose + MNXM9307 ⇌ MNXM13349 + UDP | intracellular | 2.4.2.- | IscW_ISCW005574 or IscW_ISCW019642 | -

Subsystem: Other types of O-glycan biosynthesis